EMBL GEMs Legionella shakespearei DSM 23087: Reactions with no subsystem
Organism: Legionella shakespearei DSM 23087
16 reactions and 9 genes.

- Nicotinamide adenine dinucleotide + 1-Propanol ⇌ H+ + Nicotinamide adenine dinucleotide - reduced + Propanal in the cytosol. Alcohol dehydrogenase (propanol) (EC 1.1.1.202), encoded by WP_018575747.1.
- (S)-3-Hydroxydodecanoyl-CoA ⇌ H2O + Trans Dodec 2 enoyl CoA in the cytosol. 3 hydroxyacyl CoA dehydratase  3 hydroxydodecanoyl CoA, no gene assigned.
- Glutaredoxin (oxidized) + 2 Reduced glutathione → Glutaredoxin (reduced) + Oxidized glutathione in the cytosol. Glutaredoxin reductase (EC 1.8.4.2), encoded by WP_018576678.1 or WP_018577213.1.
- 2 Reduced glutathione + S-Sulfo-L-cysteine ⇌ L-Cysteine + Oxidized glutathione + H+ + Sulfite in the cytosol. SCYSSL, no gene assigned.
- 0.000215957 10-Formyltetrahydrofolate + 0.497466 L-Alanine + 0.000215957 S-Adenosyl-L-methionine + 0.286451 L-Arginine + 0.233442 L-Asparagine + 0.233442 L-Aspartate + 52.4155 ATP + 0.00504062 Calcium + 0.00504062 Chloride + 0.000557809 Coenzyme A + 9.68419e-05 Co2+ + 0.129292 CTP + 0.000686609 Cu2+ + 0.0886878 L-Cysteine + 0.0253397 DATP + 0.0261638 DCTP + 0.0261638 DGTP + 0.0253397 DTTP + 0.000215957 Flavin adenine dinucleotide oxidized + 0.00650293 Fe2+ + 0.00756142 Fe3+ + 0.254849 L-Glutamine + 0.254849 L-Glutamate + 0.59329 Glycine + 0.208303 GTP + 47.0666 H2O + 0.0917461 L-Histidine + 0.281354 L-Isoleucine + 0.189029 Potassium + 0.436303 L-Leucine + 0.332324 L-Lysine + 0.148832 L-Methionine + 0.00840103 Magnesium + 0.000215957 5,10-Methylenetetrahydrofolate + 0.000669178 Mn2+ + 9.68419e-05 Menaquinol 8 + 0.00177318 Nicotinamide adenine dinucleotide + 0.000432883 Nicotinamide adenine dinucleotide phosphate + 0.179414 L-Phenylalanine + 0.214074 L-Proline + 0.000215957 Pyridoxal 5'-phosphate + 0.000215957 Riboflavin + 0.208977 L-Serine + 0.004201 Sulfate + 0.000215957 5,6,7,8-Tetrahydrofolate + 0.000215957 Thiamine diphosphate + 0.245675 L-Threonine + 0.0550478 L-Tryptophan + 0.133541 L-Tyrosine + 0.0968419 Undecaprenyl-diphospho-N-acetylmuramoyl-(N-acetylglucosamine)-L-ala-D-glu-meso-2,6-diaminopimeloyl-D-ala-D-ala + 0.139553 UTP + 0.409798 L-Valine + 0.000330231 Zinc → 52.2462 ADP + 52.2462 H+ + 52.242 Phosphate + 0.749462 Diphosphate in the cytosol. Biomass reaction, no gene assigned.
- Oxidized glutathione + 2 H2O ⇌ 2 Reduced glutathione + Hydrogen peroxide in the extracellular space. Glutathione peroxidase, encoded by WP_026254033.1.
- Acetoacetyl-CoA + H+ + Nicotinamide adenine dinucleotide - reduced ⇌ Nicotinamide adenine dinucleotide + S 3 Hydroxybutyryl CoA in the cytosol. 3 hydroxyacyl CoA dehydrogenase  acetoacetyl CoA, encoded by WP_026253905.1.
- S 3 Hydroxybutyryl CoA ⇌ Crotonoyl-CoA + H2O in the cytosol. 3 hydroxyacyl CoA dehydratase  3 hydroxybutanoyl CoA, no gene assigned.
- 3-Oxohexanoyl-CoA + Coenzyme A → Acetyl-CoA + Butanoyl-CoA in the cytosol. 3-ketoacyl-CoA thiolase (EC 2.3.1.9), encoded by WP_018575915.1 or WP_018576397.1 or WP_018578200.1.
- Acetoacetyl-CoA + Acetyl-CoA + H2O → Coenzyme A + H+ + Hydroxymethylglutaryl CoA in the cytosol. Hydroxymethylglutaryl CoA synthase (ir) (EC 2.3.3.10), no gene assigned.
- 2 H+ + 2 Nicotinamide adenine dinucleotide phosphate - reduced + Hydroxymethylglutaryl CoA → Coenzyme A + 2 Nicotinamide adenine dinucleotide phosphate + R Mevalonate in the cytosol. Hydroxymethylglutaryl CoA reductase (ir) (EC 1.1.1.34), encoded by WP_018577423.1.
- 3-Oxooctanoyl-CoA + Coenzyme A → Acetyl-CoA + Hexanoyl-CoA (n-C6:0CoA) in the cytosol. 3-ketoacyl-CoA thiolase (EC 2.3.1.9), encoded by WP_018576397.1 or WP_018578200.1.
- 3-Oxodecanoyl-CoA + Coenzyme A → Acetyl-CoA + Octanoyl-CoA (n-C8:0CoA) in the cytosol. 3-ketoacyl-CoA thiolase (EC 2.3.1.9), encoded by WP_018576397.1 or WP_018578200.1.
- 3-Oxododecanoyl-CoA + Coenzyme A → Acetyl-CoA + Decanoyl-CoA (n-C10:0CoA) in the cytosol. 3-ketoacyl-CoA thiolase (EC 2.3.1.9), encoded by WP_018576397.1 or WP_018578200.1.
- 3-Oxotetradecanoyl-CoA + Coenzyme A → Acetyl-CoA + Dodecanoyl-CoA (n-C12:0CoA) in the cytosol. 3-ketoacyl-CoA thiolase (EC 2.3.1.9), encoded by WP_018576397.1 or WP_018578200.1.
- 3-Oxohexadecanoyl-CoA + Coenzyme A → Acetyl-CoA + Tetradecanoyl-CoA (n-C14:0CoA) in the cytosol. 3-ketoacyl-CoA thiolase (EC 2.3.1.9), encoded by WP_018576397.1 or WP_018578200.1.

Genes: WP_018575747.1, WP_018576678.1, WP_018577213.1, WP_026254033.1, WP_026253905.1, WP_018577423.1, WP_018575915.1, WP_018576397.1, WP_018578200.1